Gluconeogenesis in Nocardioides antri

Class: Carbohydrate biosynthesis. Proteins placed by automatic annotation (unreviewed entries).

Member: phosphoenolpyruvate carboxykinase (GTP) (EC 4.1.1.32). Genes: pckG (F0U47_10060, A0A5B1M4C8)
  oxaloacetate + GTP = phosphoenolpyruvate + GDP + CO2 [RHEA:10388]
Member: fructose-bisphosphatase (EC 3.1.3.11). Genes: glpX (F0U47_07560, A0A5B1M3H4)
  beta-D-fructose 1,6-bisphosphate + H2O = beta-D-fructose 6-phosphate + phosphate [RHEA:11064]
Member: glucose-6-phosphate isomerase (EC 5.3.1.9). Genes: pgi (F0U47_03430, A0A5B1M9Y3)
  alpha-D-glucose 6-phosphate = beta-D-fructose 6-phosphate [RHEA:11816]
Member: triose-phosphate isomerase (EC 5.3.1.1). Genes: tpiA (F0U47_03400, A0A5B1M8P0)
  D-glyceraldehyde 3-phosphate = dihydroxyacetone phosphate [RHEA:18585]
Member: pyruvate carboxylase (EC 6.4.1.1). Genes: F0U47_00145 (A0A5B1M7A1)
  hydrogencarbonate + pyruvate + ATP = oxaloacetate + ADP + phosphate + H(+) [RHEA:20844]
